MapMan bin: Photosynthesis > photophosphorylation > chlororespiration > NADH dehydrogenase-like (NDH) complex > assembly and maintenance > assembly factor (NDF5)
Species: Chenopodium quinoa
Database: MapMan bin assignment (MapMan store resource 546)
Identifier: 1.1.8.1.6.7
Parent bin: Photosynthesis > photophosphorylation > chlororespiration > NADH dehydrogenase-like (NDH) complex > assembly and maintenance

Genes assigned to this bin (2):
- aur62032061-ra
- aur62032686-ra
